Gluconeogenesis in Sphingomonas chungangi

Class: Carbohydrate biosynthesis. Proteins placed by automatic annotation (unreviewed entries).

Member: phosphoenolpyruvate carboxykinase (GTP) (EC 4.1.1.32). Genes: pckG (HZF05_08315, A0A838L3P1)
  oxaloacetate + GTP = phosphoenolpyruvate + GDP + CO2 [RHEA:10388]
Member: triose-phosphate isomerase (EC 5.3.1.1). Genes: tpiA (HZF05_20100, A0A838LAW5)
  D-glyceraldehyde 3-phosphate = dihydroxyacetone phosphate [RHEA:18585]
